KDO(2)-lipid A biosynthesis in Alterirhizorhabdus solaris

Class: Glycolipid biosynthesis. Proteins placed by automatic annotation (unreviewed entries).

Other members. Genes: acpP (FOY91_08600, A0A558R674)
